Organism: Pseudoclavibacter endophyticus. Proteins placed by automatic annotation (unreviewed entries).

Sub-pathway: L-leucine from 3-methyl-2-oxobutanoate
Step 1 of 4: 2-isopropylmalate synthase (EC 2.3.3.13). Genes: leuA (F8O04_06905, A0A6H9WSN7)
  3-methyl-2-oxobutanoate + acetyl-CoA + H2O = (2S)-2-isopropylmalate + CoA + H(+) [RHEA:21524]
Step 2 of 4: 3-isopropylmalate dehydratase (EC 4.2.1.33). Genes: leuD (F8O04_03150, A0A6H9WR83), leuC (F8O04_03145, A0A6H9WSG7)
  (2R,3S)-3-isopropylmalate = (2S)-2-isopropylmalate [RHEA:32287]
Step 3 of 4: 3-isopropylmalate dehydrogenase (EC 1.1.1.85). Genes: leuB (F8O04_02800, A0A6H9WK39)
  (2R,3S)-3-isopropylmalate + NAD(+) = 4-methyl-2-oxopentanoate + CO2 + NADH [RHEA:32271]
Step 4 of 4: branched-chain-amino-acid transaminase (EC 2.6.1.42). Genes: F8O04_02805 (A0A6H9WQG8)
  L-leucine + 2-oxoglutarate = 4-methyl-2-oxopentanoate + L-glutamate [RHEA:18321]
  L-valine + 2-oxoglutarate = 3-methyl-2-oxobutanoate + L-glutamate [RHEA:24813]
  L-isoleucine + 2-oxoglutarate = (S)-3-methyl-2-oxopentanoate + L-glutamate [RHEA:24801]

Pathway: L-leucine biosynthesis (amino-acid biosynthesis) in Pseudoclavibacter endophyticus.
